Organism: Zea mays Il14H
Source: MaizeGDB_E2P2_Il14H E2P2 pathway table (computationally predicted pathway/genome database)

Reactions in order:
1. H2O + L-arginine => urea + L-ornithine (EC 3.5.3.1)
   enzyme: arginase, encoded by Zm00028ab430510
2. L-ornithine + 2-oxoglutarate => L-glutamate + L-glutamate 5-semialdehyde (EC 2.6.1.13)
   enzyme: ornithine aminotransferase, encoded by Zm00028ab051310
3. L-glutamate 5-semialdehyde + H2O + NAD+ => L-glutamate + NADH + 2 H+ (EC 1.2.1.88)
   enzyme: L-glutamate gamma-semialdehyde dehydrogenase, encoded by Zm00028ab141040, Zm00028ab189600, Zm00028ab297320, Zm00028ab301930, Zm00028ab356750, Zm00028ab377330, Zm00028ab430650

Genes (9): Zm00028ab430510, Zm00028ab051310, Zm00028ab141040, Zm00028ab189600, Zm00028ab297320, Zm00028ab301930, Zm00028ab356750, Zm00028ab377330, Zm00028ab430650

This is the pathway L-arginine degradation I (arginase pathway)

Identifier: ARGASEDEG-PWY
Synonyms: L-arginase degradative pathway; L-glutamate biosynthesis
Pathway class: L-arginine Degradation; L-glutamate Biosynthesis
Evidence in the reference record: computational

Summary (from the reference record of this pathway):
General Background Arginase-mediated L-arginine degradation is widely distributed in the biosphere, and is found in all primary kingdoms [PMID 8759304]. The first step in this process, catalyzed by the enzyme arginase, is the hydrolysis of L-arginine to form L-ornithine and urea. There are many variations of the arginase pathway, since the fate of the products of the arginase reaction may be different in different organisms. Variants of arginase-based L-arginine-degradation pathways include arginine degradation I (arginase pathway), arginine degradation VI (arginase 2 pathway), and arginine degradation VII (arginase 3 pathway). About This Pathway This variant is the "classical" arginase pathway, having the widest distribution. The pathway is found in mammals as well as many bacteria. In this pathway L-arginine is converted into L-glutamate in a series of three steps; following the initial step, catalyzed by arginase, L-ornithine is converted to L-glutamate γ-semialdehyde by ornithine aminotransferase (OAT). L-glutamate γ-semialdehyde undergoes a spontaneous conversion to (S)-1-pyrroline-5-carboxylate, which is then converted in the third step, catalyzed by Δ-1-pyrroline-5-carboxylate dehydrogenase, to L-glutamate. In a subsequent step glutamate dehydrogenase (GDH) removes the amino group from L-glutamate, generating 2-oxoglutarate, which is fed to the TCA cycle (see glutamate degradation I). Such conversion into L-glutamate is a common route for the degradation of amino acids, including L-glutamine, L-histidine, and L-proline (see the pathways glutamine degradation I, histidine degradation I and proline degradation). In mammals, the enzymes catalyzing the reactions of this pathway are present in the mitochondrial matrix. There are two isoforms of mammalian arginases - a mitochondrial form, including the humane arginase type 2, and a cytosolic form, which includes the human arginase type 1. The cytosolic arginases, however, are believed to be involved mostly in the urea cycle (see urea cycle) [PMID 6408859], although this notion has been questioned [PMID 15050972]. Human arginases were found in many tissues, including kidney and prostate, brain, skeletal muscle, placenta, lung, mammary gland, macrophage, uterus, testis, and gut [PMID 9256072, 15050972]. In prokaryotes, this pathway is used for the catabolism of L-arginine as either a carbon or a nitrogen source. Arginases have been detected in and characterized from several species, including bacilii [PMID 2029528, 7540694], agrobacteria [PMID 3758074, 3957872], cyanobacteria [PMID 100070, 10648527], Proteus spp. [PMID 4579440], Thermus aquaticus [PMID 64178], and mycobacteria [PMID 13192096]. However, in most of these cases the fate of L-ornithine is not known [PMID 3534538]. In some cases L-arginine can can be utilized by the organism as both carbon and nitrogen source, while in others it is used only as a nitrogen source. In addition, some organisms possess the enzyme urease, which converts the urea formed by arginase into carbon monoxide and ammonia, a favorite nitrogen source. In some strains, such as Bacillus licheniformis, the pathway is subject to strong catabolite repression during growth on glucose [PMID 5674049]. In some strains, the pathway is also subject to nitrogen catabolite repression. Such regulation is species specific and is not universal [PMID 6124533]. Although this pathway was not originally believed to act in plants, later studies provided evidence for its existence [PMID 18419821, 18621980]. For example, in Pinus sylvestris (Scots pine), this pathway appears to be required to provide the glutamate that is needed for glutamine biosynthesis during the early stages of seed germination [PMID 18621980]. However, further work will be required to determine if this is the only pathway that operates in plants, or whether additional pathways such as arginine degradation VI (arginase 2 pathway) can also contribute to arginine degradation [PMID 18419821, 9576796].
